FAD biosynthesis in Terribacillus aidingensis

Class: Cofactor biosynthesis. Proteins placed by automatic annotation (unreviewed entries).

Sub-pathway: FAD from FMN
Step 1 of 1: FAD synthase (EC 2.7.7.2); riboflavin kinase (EC 2.7.1.26). Genes: SAMN05421503_1334 (A0A285NQ52)
  FMN + ATP + H(+) = FAD + diphosphate [RHEA:17237]
  riboflavin + ATP = FMN + ADP + H(+) [RHEA:14357]
